Organism: Rattus norvegicus (translated from human by orthology)

Regulation collected from pathway and interaction resources:
Phosphorylation at Ser486 by Akt1 [PhosphoSite, dbPTM; PMID 16490346]
Phosphorylation at Ser696 by Akt1 [dbPTM; PMID 16490346]

Target: XP+001055483
Identifier: XP_001055483